A KEGG organism pathway
Organism: Caldimonas thermodepolymerans (Prokaryotes > Bacteria > Betaproteobacteria > Caldimonas)
Projected from a reference pathway through KEGG orthologs, so not all of it need apply to this organism.

[Reactions]
- 3-Oxo-OPC8-CoA => OPC6-CoA. OPC6-CoA + Acetyl-CoA <=> CoA + 3-Oxo-OPC8-CoA (R07891, EC 2.3.1.16). Catalysed by acetyl-CoA acyltransferase: IS481_04280.
- 3-Oxo-OPC6-CoA => OPC4-CoA. OPC4-CoA + Acetyl-CoA <=> CoA + 3-Oxo-OPC6-CoA (R07895, EC 2.3.1.16). Catalysed by acetyl-CoA acyltransferase: IS481_04280.
- 3-Oxo-OPC4-CoA => (+)-7-Isojasmonic acid CoA. (+)-7-Isojasmonic acid CoA + Acetyl-CoA <=> CoA + 3-Oxo-OPC4-CoA (R07899, EC 2.3.1.16). Catalysed by acetyl-CoA acyltransferase: IS481_04280.
- Phosphatidylcholine => (9Z,12Z,15Z)-Octadecatrienoic acid. Phosphatidylcholine + H2O <=> 1-Acyl-sn-glycero-3-phosphocholine + (9Z,12Z,15Z)-Octadecatrienoic acid (R07859, EC 3.1.1.4). Catalysed by phospholipase A1/A2: IS481_16250.
- Phosphatidylcholine => (9Z,12Z,15Z)-Octadecatrienoic acid. Phosphatidylcholine + H2O <=> 2-Acyl-sn-glycero-3-phosphocholine + (9Z,12Z,15Z)-Octadecatrienoic acid (R07860, EC 3.1.1.32). Catalysed by phospholipase A1/A2: IS481_16250.

Name of this pathway: alpha-Linolenic acid metabolism - Caldimonas thermodepolymerans
KEGG pathway sthm00592
Class: Metabolism > Lipid metabolism
